Organism: Eucalyptus grandis
Source: MapMan bin assignment (PLAZA 5.0)

Genes assigned to this bin (3):
- LOC104421446 (stomatal closure-related actin-binding protein 1)
- LOC104425391 (stomatal closure-related actin-binding protein 3)
- LOC104433899 (stomatal closure-related actin-binding protein 1)

MapMan bin: Cytoskeleton organisation > microfilament network > actin organisation > regulator protein (SCAB)
Identifier: 20.2.3.1
Parent bin: Cytoskeleton organisation > microfilament network > actin organisation
